EMBL GEMs Chryseobacterium chaponense DSM 23145: Other Amino Acid Metabolism
Organism: Chryseobacterium chaponense DSM 23145
3 reactions and 3 genes.
The model file names no subsystems; reactions are grouped by the subsystem or pathway that their identifiers have in BiGG, VMH, KEGG or MetaCyc, so a group may be only a fragment of its pathway.

- Choline + Nicotinamide adenine dinucleotide => Betaine aldehyde + H+ + Nicotinamide adenine dinucleotide - reduced in the cytosol. Choline dehydrogenase (EC 1.1.1.1), encoded by WP_076387366.1.
- D-Alanine + H2O + O2 => Hydrogen peroxide + Ammonium + Pyruvate in the cytosol. D amino acid oxidase (EC 1.4.3.3), encoded by WP_076385692.1.
- L-Alanine + Reduced glutathione => Cys-Gly + 5 L Glutamyl L alanine in the cytosol. G glutamyltransferase (EC 2.3.2.2), encoded by WP_076388504.1.